Organism: Deinococcus arcticus. Proteins placed by automatic annotation (unreviewed entries).

Other members. Genes: C8263_15680 (A0A2T3W524)

Pathway: dTDP-L-rhamnose biosynthesis (carbohydrate biosynthesis) in Deinococcus arcticus.
